# Lipoic acid metabolism - Trichophyton benhamiae
KEGG pathway abe00785
Organism: Trichophyton benhamiae (Eukaryotes > Fungi > Ascomycetes > Eurotiomycetes)
Projected from a reference pathway through KEGG orthologs, so not all of it need apply to this organism.
Class: Metabolism > Metabolism of cofactors and vitamins

Lipoic acid biosynthesis, eukaryotes, octanoyl-ACP => dihydrolipoyl-H (module M00882, complete in this genome):
1) Octanoyl-[acp] => [Glycine cleavage system H]-N6-octanoyl-L-lysine. Octanoyl-[acp] + Glycine cleavage system H <=> [Glycine cleavage system H]-N6-octanoyl-L-lysine + Acyl-carrier protein (R12428, EC 2.3.1.181). Catalysed by lipoyl(octanoyl) transferase 2: ARB_07255.
2) [Glycine cleavage system H]-N6-octanoyl-L-lysine => Dihydrolipoylprotein. [Glycine cleavage system H]-N6-octanoyl-L-lysine + [Fe-S] cluster scaffold protein carrying a [4Fe-4S]2+ cluster + 2 S-Adenosyl-L-methionine + 2 Reduced [2Fe-2S] ferredoxin + 8 H+ <=> Dihydrolipoylprotein + [Fe-S] cluster scaffold protein + 2 Hydrogen sulfide + 4 Fe2+ + 2 L-Methionine + 2 5'-Deoxyadenosine + 2 Oxidized [2Fe-2S] ferredoxin (R12424, EC 2.8.1.8). Catalysed by lipoyl synthase: ARB_07274.

Glycine cleavage system (module M00621, partly present):
1) Glycine + Lipoylprotein <=> [Protein]-S8-aminomethyldihydrolipoyllysine + CO2 (R03425, EC 1.4.4.2). Catalysed by glycine cleavage system P protein (glycine dehydrogenase): ARB_03723.
2) [Protein]-S8-aminomethyldihydrolipoyllysine + Tetrahydrofolate <=> Dihydrolipoylprotein + 5,10-Methylenetetrahydrofolate + Ammonia (R04125, EC 2.1.2.10). Catalysed by glycine cleavage system T protein (aminomethyltransferase): ARB_02836.
3) Dihydrolipoylprotein <=> Lipoylprotein. Reaction R03815. No gene is listed for this step.
4) From the substrate of step 2: Glycine + Tetrahydrofolate => Ammonia + 5,10-Methylenetetrahydrofolate. Glycine + Tetrahydrofolate + NAD+ <=> 5,10-Methylenetetrahydrofolate + Ammonia + CO2 + NADH + H+ (R01221, EC 1.4.1.27). Catalysed by glycine cleavage system P protein (glycine dehydrogenase): ARB_03723; glycine cleavage system T protein (aminomethyltransferase): ARB_02836; glycine cleavage system H protein: ARB_03127.

Further reactions:
  [Lipoyl-carrier protein E2]-N6-octanoyl-L-lysine => Enzyme N6-(dihydrolipoyl)lysine. [Lipoyl-carrier protein E2]-N6-octanoyl-L-lysine + [Fe-S] cluster scaffold protein carrying a [4Fe-4S]2+ cluster + 2 S-Adenosyl-L-methionine + 2 Reduced [2Fe-2S] ferredoxin + 8 H+ <=> Enzyme N6-(dihydrolipoyl)lysine + [Fe-S] cluster scaffold protein + 2 Hydrogen sulfide + 4 Fe2+ + 2 L-Methionine + 2 5'-Deoxyadenosine + 2 Oxidized [2Fe-2S] ferredoxin (R12423, EC 2.8.1.8). Catalysed by lipoyl synthase: ARB_07274.
  Pyruvate + Thiamin diphosphate => 2-(alpha-Hydroxyethyl)thiamine diphosphate. Pyruvate + Thiamin diphosphate <=> 2-(alpha-Hydroxyethyl)thiamine diphosphate + CO2 (R00014, EC 1.2.4.1). Catalysed by pyruvate dehydrogenase E1 component subunit alpha: ARB_04164.
  2-(alpha-Hydroxyethyl)thiamine diphosphate + Enzyme N6-(lipoyl)lysine <=> [Dihydrolipoyllysine-residue acetyltransferase] S-acetyldihydrolipoyllysine + Thiamin diphosphate (R03270, EC 1.2.4.1). Catalysed by pyruvate dehydrogenase E1 component subunit alpha: ARB_04164.
  [Dihydrolipoyllysine-residue acetyltransferase] S-acetyldihydrolipoyllysine => Acetyl-CoA + Enzyme N6-(dihydrolipoyl)lysine. Acetyl-CoA + Enzyme N6-(dihydrolipoyl)lysine <=> CoA + [Dihydrolipoyllysine-residue acetyltransferase] S-acetyldihydrolipoyllysine (R02569, EC 2.3.1.12). Catalysed by pyruvate dehydrogenase E2 component (dihydrolipoyllysine-residue acetyltransferase): ARB_00670.
  Links Enzyme N6-(dihydrolipoyl)lysine + 2-Methylpropanoyl-CoA and [Dihydrolipoyllysine-residue (2-methylpropanoyl)transferase] S-(2-methylpropanoyl)dihydrolipoyllysine. 2-Methylpropanoyl-CoA + Enzyme N6-(dihydrolipoyl)lysine <=> CoA + [Dihydrolipoyllysine-residue (2-methylpropanoyl)transferase] S-(2-methylpropanoyl)dihydrolipoyllysine (R02662, EC 2.3.1.168). Catalysed by 2-oxoisovalerate dehydrogenase E2 component (dihydrolipoyl transacylase): ARB_00416.
  Links Enzyme N6-(dihydrolipoyl)lysine + (S)-2-Methylbutanoyl-CoA and [Dihydrolipoyllysine-residue (2-methylpropanoyl)transferase] S-(2-methylbutanoyl)dihydrolipoyllysine. (S)-2-Methylbutanoyl-CoA + Enzyme N6-(dihydrolipoyl)lysine <=> CoA + [Dihydrolipoyllysine-residue (2-methylpropanoyl)transferase] S-(2-methylbutanoyl)dihydrolipoyllysine (R03174, EC 2.3.1.168). Catalysed by 2-oxoisovalerate dehydrogenase E2 component (dihydrolipoyl transacylase): ARB_00416.
  Links Enzyme N6-(dihydrolipoyl)lysine + 3-Methylbutanoyl-CoA and [Dihydrolipoyllysine-residue (2-methylpropanoyl)transferase] S-(3-methylbutanoyl)dihydrolipoyllysine. 3-Methylbutanoyl-CoA + Enzyme N6-(dihydrolipoyl)lysine <=> CoA + [Dihydrolipoyllysine-residue (2-methylpropanoyl)transferase] S-(3-methylbutanoyl)dihydrolipoyllysine (R04097, EC 2.3.1.168). Catalysed by 2-oxoisovalerate dehydrogenase E2 component (dihydrolipoyl transacylase): ARB_00416.
  2-Oxoglutarate + Thiamin diphosphate => 3-Carboxy-1-hydroxypropyl-ThPP. 2-Oxoglutarate + Thiamin diphosphate <=> 3-Carboxy-1-hydroxypropyl-ThPP + CO2 (R00621, EC 1.2.4.2). Catalysed by 2-oxoglutarate dehydrogenase E1 component: ARB_00375.
  3-Carboxy-1-hydroxypropyl-ThPP + Enzyme N6-(lipoyl)lysine <=> [Dihydrolipoyllysine-residue succinyltransferase] S-succinyldihydrolipoyllysine + Thiamin diphosphate (R03316, EC 1.2.4.2). Catalysed by 2-oxoglutarate dehydrogenase E1 component: ARB_00375.
  Links Thiamin diphosphate + 3-Methyl-2-oxobutanoic acid and 2-Methyl-1-hydroxypropyl-ThPP. 3-Methyl-2-oxobutanoic acid + Thiamin diphosphate <=> 2-Methyl-1-hydroxypropyl-ThPP + CO2 (R07599, EC 1.2.4.4). Catalysed by 2-oxoisovalerate dehydrogenase E1 component subunit alpha: ARB_01968; 2-oxoisovalerate dehydrogenase E1 component subunit beta: ARB_07981.
  Links 2-Methyl-1-hydroxypropyl-ThPP + Enzyme N6-(lipoyl)lysine and Thiamin diphosphate + [Dihydrolipoyllysine-residue (2-methylpropanoyl)transferase] S-(2-methylpropanoyl)dihydrolipoyllysine. 2-Methyl-1-hydroxypropyl-ThPP + Enzyme N6-(lipoyl)lysine <=> [Dihydrolipoyllysine-residue (2-methylpropanoyl)transferase] S-(2-methylpropanoyl)dihydrolipoyllysine + Thiamin diphosphate (R07600, EC 1.2.4.4). Catalysed by 2-oxoisovalerate dehydrogenase E1 component subunit alpha: ARB_01968; 2-oxoisovalerate dehydrogenase E1 component subunit beta: ARB_07981.
  Links Thiamin diphosphate + 4-Methyl-2-oxopentanoate and 3-Methyl-1-hydroxybutyl-ThPP. 4-Methyl-2-oxopentanoate + Thiamin diphosphate <=> 3-Methyl-1-hydroxybutyl-ThPP + CO2 (R07601, EC 1.2.4.4). Catalysed by 2-oxoisovalerate dehydrogenase E1 component subunit alpha: ARB_01968; 2-oxoisovalerate dehydrogenase E1 component subunit beta: ARB_07981.
  Links 3-Methyl-1-hydroxybutyl-ThPP + Enzyme N6-(lipoyl)lysine and Thiamin diphosphate + [Dihydrolipoyllysine-residue (2-methylpropanoyl)transferase] S-(3-methylbutanoyl)dihydrolipoyllysine. 3-Methyl-1-hydroxybutyl-ThPP + Enzyme N6-(lipoyl)lysine <=> [Dihydrolipoyllysine-residue (2-methylpropanoyl)transferase] S-(3-methylbutanoyl)dihydrolipoyllysine + Thiamin diphosphate (R07602, EC 1.2.4.4). Catalysed by 2-oxoisovalerate dehydrogenase E1 component subunit alpha: ARB_01968; 2-oxoisovalerate dehydrogenase E1 component subunit beta: ARB_07981.
  Links Thiamin diphosphate + (S)-3-Methyl-2-oxopentanoic acid and 2-Methyl-1-hydroxybutyl-ThPP. (S)-3-Methyl-2-oxopentanoic acid + Thiamin diphosphate <=> 2-Methyl-1-hydroxybutyl-ThPP + CO2 (R07603, EC 1.2.4.4). Catalysed by 2-oxoisovalerate dehydrogenase E1 component subunit alpha: ARB_01968; 2-oxoisovalerate dehydrogenase E1 component subunit beta: ARB_07981.
  Links 2-Methyl-1-hydroxybutyl-ThPP + Enzyme N6-(lipoyl)lysine and Thiamin diphosphate + [Dihydrolipoyllysine-residue (2-methylpropanoyl)transferase] S-(2-methylbutanoyl)dihydrolipoyllysine. 2-Methyl-1-hydroxybutyl-ThPP + Enzyme N6-(lipoyl)lysine <=> [Dihydrolipoyllysine-residue (2-methylpropanoyl)transferase] S-(2-methylbutanoyl)dihydrolipoyllysine + Thiamin diphosphate (R07604, EC 1.2.4.4). Catalysed by 2-oxoisovalerate dehydrogenase E1 component subunit alpha: ARB_01968; 2-oxoisovalerate dehydrogenase E1 component subunit beta: ARB_07981.
  [Dihydrolipoyllysine-residue succinyltransferase] S-glutaryldihydrolipoyllysine => Enzyme N6-(dihydrolipoyl)lysine + Glutaryl-CoA. Glutaryl-CoA + Enzyme N6-(dihydrolipoyl)lysine <=> CoA + [Dihydrolipoyllysine-residue succinyltransferase] S-glutaryldihydrolipoyllysine (R02571, EC 2.3.1.61). Catalysed by 2-oxoglutarate dehydrogenase E2 component (dihydrolipoamide succinyltransferase): ARB_02549.
  [Dihydrolipoyllysine-residue succinyltransferase] S-succinyldihydrolipoyllysine => Succinyl-CoA + Enzyme N6-(dihydrolipoyl)lysine. Succinyl-CoA + Enzyme N6-(dihydrolipoyl)lysine <=> CoA + [Dihydrolipoyllysine-residue succinyltransferase] S-succinyldihydrolipoyllysine (R02570, EC 2.3.1.61). Catalysed by 2-oxoglutarate dehydrogenase E2 component (dihydrolipoamide succinyltransferase): ARB_02549.
  (R)-Lipoate => Lipoyl-AMP. ATP + (R)-Lipoate <=> Diphosphate + Lipoyl-AMP (R07770, EC 6.3.1.20). Catalysed by lipoate---protein ligase: ARB_00175.
  Octanoic acid => [Lipoyl-carrier protein E2]-N6-octanoyl-L-lysine. ATP + Octanoic acid + Lipoyl-carrier protein E2 <=> [Lipoyl-carrier protein E2]-N6-octanoyl-L-lysine + AMP + Diphosphate (R12429, EC 6.3.1.20). Catalysed by lipoate---protein ligase: ARB_00175.
  (R)-Lipoate => Lipoylprotein. ATP + (R)-Lipoate + Glycine cleavage system H <=> Lipoylprotein + AMP + Diphosphate (R12433, EC 6.3.1.20). Catalysed by lipoate---protein ligase: ARB_00175.
  Dihydrolipoate => Dihydrolipoyl-AMP. ATP + Dihydrolipoate <=> Dihydrolipoyl-AMP + Diphosphate (R12434). Catalysed by lipoate---protein ligase: ARB_00175.
  (R)-Lipoate => Enzyme N6-(lipoyl)lysine. ATP + (R)-Lipoate + Lipoyl-carrier protein E2 <=> Enzyme N6-(lipoyl)lysine + AMP + Diphosphate (R12449, EC 6.3.1.20). Catalysed by lipoate---protein ligase: ARB_00175.

Modules complete in this genome:
  Lipoic acid biosynthesis, eukaryotes, octanoyl-ACP => dihydrolipoyl-H (M00882)
